Fatty acid beta-oxidation in Streptomyces antnestii

Class: Lipid metabolism. Proteins placed by automatic annotation (unreviewed entries).

Member: 3-hydroxyacyl-CoA dehydrogenase (EC 1.1.1.35). Genes: EOT10_00975 (A0A3S2W0V0), EOT10_03395 (A0A437Q2Y6)
  a (3S)-3-hydroxyacyl-CoA + NAD(+) = a 3-oxoacyl-CoA + NADH + H(+) [RHEA:22432]
Other members. Genes: EOT10_07325 (A0A437Q0Q7)
